Pathway: Sulfur metabolism - Schaalia odontolytica
KEGG pathway soo00920
Organism: Schaalia odontolytica (Prokaryotes > Bacteria > Actinomycetota > Schaalia)
The steps and any description are KEGG's general ones. This genome's genes are matched to them by orthology.
Class: Metabolism > Energy metabolism

Sulfur is an essential element for life and the metabolism of organic sulfur compounds plays an important role in the global sulfur cycle. Sulfur occurs in various oxidation states ranging from +6 in sulfate to -2 in sulfide (H2S). Sulfate reduction can occur in both an energy consuming assimilatory pathway and an energy producing dissimilatory pathway. The assimilatory pathway, which is found in a wide range of organisms, produces reduced sulfur compounds for the biosynthesis of S-containing amino acids and does not lead to direct excretion of sulfide. In the dissimilatory pathway, which is restricted to obligatory anaerobic bacterial and archaeal lineages, sulfate (or sulfur) is the terminal electron acceptor of the respiratory chain producing large quantities of inorganic sulfide. Both pathways start from the activation of sulfate by reaction with ATP to form adenylyl sulfate (APS). In the assimilatory pathway APS is converted to 3'-phosphoadenylyl sulfate (PAPS) and then reduced to sulfite, and sulfite is further reduced to sulfide by the assimilatory sulfite reductase. In the dissimilatory pathway APS is directly reduced to sulfite, and sulfite is further reduced to sulfide by the dissimilatory sulfite reductase. The capacity for oxidation of sulfur is quite widespread among bacteria and archaea, comprising phototrophs and chemolithoautotrophs. The SOX (sulfur-oxidation) system is a well-known sulfur oxidation pathway and is found in both photosynthetic and non-photosynthetic sulfur-oxidizing bacteria. Green sulfur bacteria and purple sulfur bacteria carry out anoxygenic photosynthesis with reduced sulfur compounds such as sulfide and elemental sulfur, as well as thiosulfate (in some species with the SOX system), as the electron donor for photoautotrophic growth. In some chemolithoautotrophic sulfur oxidizers (such as Thiobacillus denitrificans), it has been suggested that dissimilatory sulfur reduction enzymes operate in the reverse direction, forming a sulfur oxidation pathway from sulfite to APS and then to sulfate.

## Cysteine biosynthesis, serine => cysteine (module M00021, complete in this genome)
Step 1: L-Serine => O-Acetyl-L-serine. L-Serine + Acetyl-CoA <=> O-Acetyl-L-serine + CoA (R00586, EC 2.3.1.30). Catalysed by serine O-acetyltransferase: cysE (FBF35_04345).
Step 2: O-Acetyl-L-serine + Hydrogen sulfide => L-Cysteine. O-Acetyl-L-serine + Hydrogen sulfide <=> L-Cysteine + Acetate (R00897, EC 2.5.1.47). Catalysed by cysteine synthase: cysK (FBF35_04350).

## Further reactions
  Thiosulfate => Tetrathionate. 2 Thiosulfate + Decylubiquinone <=> Tetrathionate + Decylubiquinol (R07177, EC 1.8.5.2). Catalysed by thiosulfate dehydrogenase (quinone) large subunit: FBF35_09805.
  O-Succinyl-L-homoserine + Hydrogen sulfide => Succinate + L-Homocysteine. O-Succinyl-L-homoserine + Hydrogen sulfide <=> L-Homocysteine + Succinate (R01288, EC 2.5.1.48). Catalysed by cystathionine gamma-synthase: FBF35_01245.
  L-Homoserine => O-Succinyl-L-homoserine. Succinyl-CoA + L-Homoserine <=> CoA + O-Succinyl-L-homoserine (R01777, EC 2.3.1.46). Catalysed by homoserine O-acetyltransferase/O-succinyltransferase: FBF35_01535.

## Modules complete in this genome
  Cysteine biosynthesis, serine => cysteine (M00021)
